Glycosaminoglycan biosynthesis - chondroitin sulfate / dermatan sulfate - Armigeres subalbatus
KEGG pathway asua00532
Organism: Armigeres subalbatus (Eukaryotes > Animals > Insects > Diptera)
Genes are placed on KEGG's reference pathway by orthology. The organism may not use every step.
Class: Metabolism > Glycan biosynthesis and metabolism

Glycosaminoglycans (GAGs) are linear polysaccharide chains consisting of repeating disaccharide units and form proteglycans by covalently attaching to their core proteins. Chondroitin sulfate (CS) is a glycosaminoglycan with the disaccharide unit of beta-D-galactosamine (GalNAc) and beta-D-glucuronic acid (GlcA), and often modified with ester-linked sulfate at certain positions. Dermatan sulfate (DS) is a modified form of CS, in which a portion of D-glucuronate residues is epimerized to L-iduronates (IdoA). CS and DS are linked to serine residues in core proteins via a linkage tetrasaccharide formed by the transfer of xylose and three more residues. The assembly process of CS is initiated by transferring GalNAc residue to the linkage tetrasaccharide. The polymerization is catalyzed by bifunctional enzymes (chondroitin synthases) possessing both beta 1,3 glucuronosyltransferase and beta 1,4 N-acetylgalactosaminyltransferase activities. Chondroitin polymerization also requires the action of the chondroitin polymerizing factor. There are various O-sulfation patterns in CS and DS, where 4-O sulfation and 6-O sulfation of GalNAc and 2-O-sulfation of the uronic acids (GlcA / IdoA) are mainly found.

Glycosaminoglycan biosynthesis, linkage tetrasaccharide (module M00057, complete in this genome)
(1) [Protein]-L-serine => (Xyl)1 (Ser)1. UDP-D-xylose + [Protein]-L-serine <=> UDP + G00154 (R05925, EC 2.4.2.26). Catalysed by protein xylosyltransferase: oxt (134217776).
(2) (Xyl)1 (Ser)1 => (Gal)1 (Xyl)1 (Ser)1. UDP-D-galactose + G00154 <=> UDP + G00155 (R05926, EC 2.4.1.133). Catalysed by xylosylprotein 4-beta-galactosyltransferase: beta4GalT7 (134218350).
(3) (Gal)1 (Xyl)1 (Ser)1 => (Gal)2 (Xyl)1 (Ser)1. UDP-D-galactose + G00155 <=> UDP + G00156 (R05927, EC 2.4.1.134). Catalysed by galactosylxylosylprotein 3-beta-galactosyltransferase: beta3GalTII (134216670).
(4) (Gal)2 (Xyl)1 (Ser)1 => (Gal)2 (GlcA)1 (Xyl)1 (Ser)1. UDP-D-glucuronate + G00156 <=> UDP + G00157 (R05928, EC 2.4.1.135). Catalysed by galactosylgalactosylxylosylprotein 3-beta-glucuronosyltransferase 3: GlcAT-I (134225285).

Glycosaminoglycan biosynthesis, chondroitin sulfate backbone (module M00058, complete in this genome)
(1) (Gal)2 (GlcA)1 (Xyl)1 (Ser)1 => (Gal)2 (GalNAc)1 (GlcA)1 (Xyl)1 (Ser)1. UDP-N-acetyl-D-galactosamine + G00157 <=> UDP + G00158 (R05929, EC 2.4.1.174). Catalysed by chondroitin sulfate N-acetylgalactosaminyltransferase 1/2: Csgalnact (134208734).
(2) (Gal)2 (GalNAc)1 (GlcA)1 (Xyl)1 (Ser)1 => (Gal)2 (GalNAc)1 (GlcA)2 (Xyl)1 (Ser)1. UDP-D-glucuronate + G00158 <=> UDP + G00159 (R05931, EC 2.4.1.226). Catalysed by chondroitin polymerizing factor: Chpf (134207409); chondroitin sulfate synthase: Chsy (134207644).
(3) (Gal)2 (GalNAc)1 (GlcA)2 (Xyl)1 (Ser)1 => (Gal)2 (GalNAc)2 (GlcA)2 (Xyl)1 (Ser)1. UDP-N-acetyl-D-galactosamine + G00159 <=> UDP + G00160 (R05932, EC 2.4.1.175). Catalysed by chondroitin polymerizing factor: Chpf; chondroitin sulfate synthase: Chsy.

Other genes on the map
* 134213813: carbohydrate sulfotransferase 11 [K01017; EC 2.8.2.5]
* 134217654: carbohydrate sulfotransferase 11 [K01017; EC 2.8.2.5]
* 134212473: carbohydrate sulfotransferase 5 [K01020; EC 2.8.2.17]

Modules complete in this genome
* Glycosaminoglycan biosynthesis, linkage tetrasaccharide (M00057)
* Glycosaminoglycan biosynthesis, chondroitin sulfate backbone (M00058)
